Organism: Soonwooa buanensis. Proteins placed by automatic annotation (unreviewed entries).

Sub-pathway: N-formimidoyl-L-glutamate from L-histidine
Step 1 of 3: histidine ammonia-lyase (EC 4.3.1.3). Genes: SAMN05660477_02241 (A0A1T5FR16)
  L-histidine = trans-urocanate + NH4(+) [RHEA:21232]
Step 2 of 3: urocanate hydratase (EC 4.2.1.49). Genes: SAMN05660477_02993 (A0A1T5GNE3)
  4-imidazolone-5-propanoate = trans-urocanate + H2O [RHEA:13101]

Sub-pathway: L-glutamate from N-formimidoyl-L-glutamate (hydrolase route)
Step 1 of 1: formimidoylglutamase (EC 3.5.3.8). Genes: hutG (SAMN05660477_02457, A0A1T5G167)
  N-formimidoyl-L-glutamate + H2O = formamide + L-glutamate [RHEA:22492]

Pathway: L-histidine degradation into L-glutamate (amino-acid degradation) in Soonwooa buanensis.
